Clusters of the STRING functional association network
Organism: Nakaseomyces glabratus CBS 138
Each line gives the genes, then the name.

Q6FM68_CANGA, AIM5, MIC60, Q6FTY1_CANGA, Q6FX67_CANGA -> MICOS complex
Q6FK44_CANGA, Q6FMK0_CANGA, Q6FN78_CANGA, Q6FPG0_CANGA, Q6FS33_CANGA, DIC1, Q6FUE0_CANGA, Q6FUW0_CANGA, Q6FWA1_CANGA, Q6FWY1_CANGA, Q6FWZ1_CANGA -> Mitochondrial carrier protein, and Kelch motif
Q6FK44_CANGA, Q6FS33_CANGA, DIC1, Q6FUE0_CANGA, Q6FUW0_CANGA, Q6FWZ1_CANGA -> Mixed, incl. Phosphate ion transport, and ADP transport
AIM36, OAF3, PFF1_CANGA, Q6FK72_CANGA, Q6FKZ0_CANGA, Q6FMD3_CANGA, Q6FPV7_CANGA, AIM11, Q6FRC8_CANGA, Q6FRC9_CANGA, Q6FS99_CANGA, Q6FSV1_CANGA, Q6FUG9_CANGA, Q6FUJ8_CANGA, TIR2, TIR1, ROX1, Q6FX21_CANGA, Q6FX23_CANGA, Q6FXL0_CANGA, Q6FXY4_CANGA -> Mixed, incl. Peptidase M28, and Aspirin ADME
OAF3, PFF1_CANGA, Q6FK72_CANGA, Q6FKZ0_CANGA, Q6FMD3_CANGA, Q6FPV7_CANGA, Q6FRC8_CANGA, Q6FRC9_CANGA, Q6FS99_CANGA, Q6FSV1_CANGA, Q6FUG9_CANGA, Q6FUJ8_CANGA, TIR2, Q6FXL0_CANGA, Q6FXY4_CANGA -> Peptidase M28, and Aspirin ADME
OAF3, PFF1_CANGA, Q6FK72_CANGA, Q6FKZ0_CANGA, Q6FMD3_CANGA, Q6FRC8_CANGA, Q6FRC9_CANGA, Q6FSV1_CANGA, Q6FUG9_CANGA, Q6FXY4_CANGA -> PA domain superfamily, and Aspirin ADME
OAF3, PFF1_CANGA, Q6FRC8_CANGA, Q6FRC9_CANGA, Q6FSV1_CANGA -> Peptidase M28 family, and Aspirin ADME
Q6FK72_CANGA, Q6FKZ0_CANGA, Q6FMD3_CANGA, Q6FUG9_CANGA, Q6FXY4_CANGA -> Glutamate carboxypeptidase 2-like, and Aspirin ADME
AIM36, AIM11, TIR1, ROX1, Q6FX21_CANGA, Q6FX23_CANGA -> Mixed, incl. Signaling receptor binding, and Altered inheritance of mitochondria protein 11
Q6FIK8_CANGA, Q6FJA2_CANGA, IML2, Q6FLG0_CANGA, Q6FMR3_CANGA, Q6FMW4_CANGA, Q6FNI8_CANGA, Q6FPA2_CANGA, AIM9, Q6FQ07_CANGA, Q6FRY7_CANGA, Q6FSH9_CANGA, Q6FT01_CANGA, Q6FTQ9_CANGA, UPC2B, Q6FUJ3_CANGA, Q6FVT1_CANGA, Q6FW52_CANGA, Q6FWD7_CANGA, SEF1 -> Mixed, incl. Protein Ecm3-like, and Uncharacterised protein (DUF2406)
Q6FIK8_CANGA, Q6FJA2_CANGA, Q6FMR3_CANGA, Q6FNI8_CANGA, AIM9, Q6FQ07_CANGA, Q6FRY7_CANGA, Q6FSH9_CANGA, UPC2B, Q6FUJ3_CANGA, Q6FW52_CANGA, SEF1 -> Mixed, incl. Ferric reductase like transmembrane component, and Zn(2)Cys(6) fungal-type DNA-binding domain
Q6FIK8_CANGA, Q6FQ07_CANGA, Q6FRY7_CANGA, Q6FSH9_CANGA, Q6FUJ3_CANGA, Q6FW52_CANGA -> Mixed, incl. Uncharacterised protein (DUF2406), and Positive regulation of cellular amino acid biosynthetic process
Q6FJA2_CANGA, Q6FNI8_CANGA, AIM9, UPC2B, SEF1 -> Mixed, incl. Ferric-chelate reductase activity, and Fungal transcription factor
Q6FLG0_CANGA, Q6FPA2_CANGA, Q6FT01_CANGA, Q6FVT1_CANGA, Q6FWD7_CANGA -> Protein Ecm3-like, and FAS1 domain
PDH1, ATM1, PUP1, YIM1, Q6FJC9_CANGA, DTR1, Q6FJW7_CANGA, CDR1, HAA1, Q6FKY0_CANGA, YCF1, Q6FLL4_CANGA, Q6FLY6_CANGA, Q6FMA4_CANGA, RTA1, AQR1, Q6FPB9_CANGA, Q6FPS3_CANGA, Q6FPW7_CANGA, TPO3, Q6FQ96_CANGA, HAL9, HAL5, SNQ2, FLR2, FLR1, AP1, Q6FSP7_CANGA, POG1, QDR2, Q6FT62_CANGA, TPO1_1, Q6FTN4_CANGA, YOR1, AUS1, Q6FV84_CANGA, TPO1_2, Q6FVB0_CANGA, Q6FVP0_CANGA, ATF2, YBT1, UPC2A, Q6FXC2_CANGA, Q6FXF5_CANGA, PDR1, Q6FXW2_CANGA -> ABC transporter-like, ATP-binding domain, and Major facilitator superfamily
PDH1, ATM1, PUP1, YIM1, Q6FJC9_CANGA, CDR1, Q6FKY0_CANGA, YCF1, Q6FMA4_CANGA, RTA1, Q6FQ96_CANGA, SNQ2, FLR1, POG1, QDR2, Q6FTN4_CANGA, YOR1, AUS1, Q6FV84_CANGA, TPO1_2, Q6FVB0_CANGA, Q6FVP0_CANGA, ATF2, YBT1, UPC2A, PDR1, Q6FXW2_CANGA -> Mixed, incl. ABC-type transporter activity, and Virulence
PDH1, ATM1, Q6FJC9_CANGA, CDR1, Q6FKY0_CANGA, YCF1, Q6FQ96_CANGA, SNQ2, FLR1, QDR2, YOR1, AUS1, Q6FV84_CANGA, TPO1_2, Q6FVB0_CANGA, Q6FVP0_CANGA, UPC2A, PDR1, Q6FXW2_CANGA -> ABC-type transporter activity, and Response to cycloheximide
ATM1, Q6FJC9_CANGA, Q6FKY0_CANGA, YCF1, Q6FQ96_CANGA, SNQ2, YOR1, AUS1, Q6FV84_CANGA, Q6FVB0_CANGA, Q6FVP0_CANGA, Q6FXW2_CANGA -> ABC-type transporter activity
Q6FJC9_CANGA, Q6FKY0_CANGA, YCF1, SNQ2, YOR1, AUS1, Q6FVB0_CANGA -> ABC transporters
ATM1, Q6FQ96_CANGA, Q6FV84_CANGA, Q6FVP0_CANGA, Q6FXW2_CANGA -> Type 1 protein exporter, and Paracetamol ADME
PDH1, CDR1, FLR1, UPC2A, PDR1 -> Pleiotropic drug resistance protein PDR/CDR, and Response to cycloheximide
YIM1, RTA1, POG1, ATF2, YBT1 -> Mixed, incl. RTA-like protein, and Alcohol acetyltransferase
YBP1, Q6FMV6_CANGA, WAR1, FLO8, MSS11, Q6FU22_CANGA, Q6FWI2_CANGA -> Mixed, incl. YAP1-binding protein 1/2, and LIM-domain binding protein
DTR1, Q6FJW7_CANGA, HAA1, Q6FLL4_CANGA, AQR1, Q6FPS3_CANGA, Q6FPW7_CANGA, TPO3, HAL9, HAL5, FLR2, AP1, Q6FSP7_CANGA, TPO1_1, Q6FXC2_CANGA, Q6FXF5_CANGA -> Major facilitator superfamily, and Copper-Fist
HAA1, AQR1, Q6FPW7_CANGA, TPO3, HAL9, HAL5, FLR2, AP1, Q6FSP7_CANGA, TPO1_1, Q6FXF5_CANGA -> Mixed, incl. Glutathione conjugation, and Copper-Fist
AQR1, Q6FPW7_CANGA, FLR2, AP1, TPO1_1, Q6FXF5_CANGA -> Glutathione conjugation, and Response to singlet oxygen
DTR1, Q6FJW7_CANGA, Q6FLL4_CANGA, Q6FPS3_CANGA, Q6FXC2_CANGA -> Mixed, incl. Amine transport, and Borate transport
LEU2, TRP1, HIS3, Q6FIP3_CANGA, ARO1, Q6FIX6_CANGA, Q6FJ30_CANGA, Q6FJI6_CANGA, Q6FJS1_CANGA, Q6FJV6_CANGA, HOM6, BAT2, Q6FKE3_CANGA, HIS1, Q6FLY4_CANGA, Q6FLZ7_CANGA, THR4, Q6FMF0_CANGA, Q6FMI6_CANGA, Q6FN19_CANGA, Q6FND4_CANGA, Q6FPE0_CANGA, HOM3, HIS6, Q6FPV4_CANGA, Q6FQ56_CANGA, Q6FQM1_CANGA, TRP2, Q6FR31_CANGA, ARO3, Q6FS30_CANGA, Q6FSL3_CANGA, Q6FSZ1_CANGA, ARO9, Q6FT78_CANGA, ARO8, BAT1, Q6FUV9_CANGA, Q6FV38_CANGA, HOM2, Q6FW98_CANGA, Q6FX00_CANGA, Q6FX01_CANGA, Q6FX16_CANGA, Q6FX72_CANGA, HIS4, ILV5, Q6FXQ1_CANGA, Q6FXV1_CANGA, TRP5, Q6FY26_CANGA, ARO10 -> Cellular amino acid biosynthetic process
LEU2, TRP1, HIS3, Q6FIP3_CANGA, Q6FIX6_CANGA, Q6FJ30_CANGA, Q6FJV6_CANGA, HOM6, BAT2, HIS1, Q6FLY4_CANGA, Q6FLZ7_CANGA, THR4, Q6FMI6_CANGA, Q6FN19_CANGA, Q6FND4_CANGA, HOM3, HIS6, Q6FPV4_CANGA, Q6FQ56_CANGA, Q6FQM1_CANGA, TRP2, Q6FR31_CANGA, Q6FS30_CANGA, Q6FSL3_CANGA, Q6FSZ1_CANGA, Q6FT78_CANGA, BAT1, Q6FUV9_CANGA, Q6FV38_CANGA, HOM2, Q6FX00_CANGA, Q6FX16_CANGA, Q6FX72_CANGA, HIS4, ILV5, Q6FXQ1_CANGA, Q6FXV1_CANGA, TRP5, Q6FY26_CANGA -> Cellular amino acid biosynthetic process
LEU2, Q6FIP3_CANGA, Q6FJV6_CANGA, HOM6, BAT2, Q6FLY4_CANGA, THR4, Q6FN19_CANGA, Q6FND4_CANGA, HOM3, Q6FPV4_CANGA, Q6FQM1_CANGA, Q6FR31_CANGA, Q6FS30_CANGA, Q6FSL3_CANGA, Q6FSZ1_CANGA, Q6FT78_CANGA, BAT1, HOM2, Q6FX72_CANGA, ILV5, Q6FXQ1_CANGA, Q6FXV1_CANGA -> Valine, leucine and isoleucine biosynthesis, and Threonine metabolic process
LEU2, BAT2, Q6FN19_CANGA, Q6FQM1_CANGA, Q6FS30_CANGA, Q6FSZ1_CANGA, Q6FT78_CANGA, BAT1, Q6FX72_CANGA, Q6FXQ1_CANGA, Q6FXV1_CANGA -> Valine, leucine and isoleucine biosynthesis
LEU2, Q6FN19_CANGA, Q6FQM1_CANGA, Q6FS30_CANGA, Q6FX72_CANGA, Q6FXV1_CANGA -> C5-Branched dibasic acid metabolism, and L-serine ammonia-lyase activity
BAT2, Q6FSZ1_CANGA, Q6FT78_CANGA, BAT1, Q6FXQ1_CANGA -> Valine, leucine and isoleucine biosynthesis
Q6FIP3_CANGA, HOM6, Q6FLY4_CANGA, THR4, Q6FND4_CANGA, HOM3, Q6FPV4_CANGA, Q6FR31_CANGA, Q6FSL3_CANGA, HOM2 -> Threonine metabolic process, and Serine biosynthesis
Q6FIP3_CANGA, Q6FLY4_CANGA, Q6FND4_CANGA, Q6FR31_CANGA, Q6FSL3_CANGA -> Serine biosynthesis, and Glycine biosynthetic process
HOM6, THR4, HOM3, Q6FPV4_CANGA, HOM2 -> Threonine biosynthetic process
TRP1, HIS3, Q6FIX6_CANGA, Q6FJ30_CANGA, HIS1, Q6FLZ7_CANGA, Q6FMI6_CANGA, HIS6, Q6FQ56_CANGA, TRP2, Q6FUV9_CANGA, Q6FV38_CANGA, Q6FX00_CANGA, Q6FX16_CANGA, HIS4, TRP5, Q6FY26_CANGA -> Histidine biosynthetic process, and Tryptophan biosynthetic process
HIS3, HIS1, HIS6, Q6FX00_CANGA, Q6FX16_CANGA, HIS4 -> Histidine biosynthetic process
TRP1, Q6FIX6_CANGA, TRP2, Q6FUV9_CANGA, TRP5, Q6FY26_CANGA -> Tryptophan biosynthetic process
ARO1, Q6FJI6_CANGA, Q6FJS1_CANGA, Q6FKE3_CANGA, Q6FMF0_CANGA, Q6FPE0_CANGA, ARO3, ARO9, ARO8, Q6FW98_CANGA, Q6FX01_CANGA, ARO10 -> Phenylalanine, tyrosine and tryptophan biosynthesis
